Organism: Physcomitrium patens
Source: MapMan bin assignment (MapMan store resource 542)

Genes assigned to this bin (3):
- pp3c12_22360v3.1
- pp3c16_24840v3.1
- pp3c25_14820v3.1

MapMan bin: Protein modification > phosphorylation > AGC protein kinase superfamily > protein kinase (AGC-VI/PKA)
Identifier: 18.4.6.3
Parent bin: Protein modification > phosphorylation > AGC protein kinase superfamily
